ecModel_batch (Yeast-Species-GEMs, ec_Saccharomyces_eubayanus_GEM): Fatty acid metabolism
Organism: Saccharomyces eubayanus
125 reactions and 22 genes.

1. acetyl-CoA C-acyltransferase (palmitoyl-CoA), EC 2.3.1.16
   3-oxooctadecanoyl-CoA + coenzyme A → acetyl-CoA + palmitoyl-CoA  (peroxisome)
   Genes: POT1

2. acyl-CoA oxidase (hexadecanoyl-CoA), EC 1.3.3.6
   oxygen + palmitoyl-CoA → hexadec-2-enoyl-CoA + hydrogen peroxide  (peroxisome)
   Genes: POX1

3. fatty-acid--CoA ligase (hexadecanoate) (reversible), EC 6.2.1.3
   AMP + diphosphate + palmitoyl-CoA → ATP + coenzyme A + palmitate  (peroxisome)
   Genes: FAA2

4. fatty-acid--CoA ligase (hexadecanoate), EC 6.2.1.3
   ATP + coenzyme A + palmitate → AMP + diphosphate + palmitoyl-CoA  (peroxisome)
   Genes: FAA2

5. acetyl-CoA C-acyltransferase (tetracosanoyl-CoA), EC 2.3.1.16
   3-oxohexacosanoyl-CoA + coenzyme A → acetyl-CoA + tetracosanoyl-CoA  (peroxisome)
   Genes: POT1

6. acyl-CoA oxidase (tetracosanoyl-CoA), EC 1.3.3.6
   oxygen + tetracosanoyl-CoA → hydrogen peroxide + trans-tetracos-2-enoyl-CoA  (peroxisome)
   Genes: POX1

7. acetyl-CoA C-acyltransferase (myristoyl-CoA), EC 2.3.1.16
   3-oxopalmitoyl-CoA + coenzyme A → acetyl-CoA + myristoyl-CoA  (peroxisome)
   Genes: POT1

8. acyl-CoA oxidase (tetradecanoyl-CoA), EC 1.3.3.6
   myristoyl-CoA + oxygen → hydrogen peroxide + trans-tetradec-2-enoyl-CoA  (peroxisome)
   Genes: POX1

9. fatty-acid--CoA ligase (tetradecanoate) (reversible), EC 6.2.1.3
   AMP + diphosphate + myristoyl-CoA → ATP + coenzyme A + myristate  (peroxisome)
   Genes: FAA2

10. fatty-acid--CoA ligase (tetradecanoate), EC 6.2.1.3
   ATP + coenzyme A + myristate → AMP + diphosphate + myristoyl-CoA  (peroxisome)
   Genes: FAA2

11. acetyl-CoA C-acyltransferase (lauroyl-CoA), EC 2.3.1.16
   3-oxotetradecanoyl-CoA + coenzyme A → acetyl-CoA + lauroyl-CoA  (peroxisome)
   Genes: POT1

12. acyl-CoA oxidase (dodecanoyl-CoA), EC 1.3.3.6
   lauroyl-CoA + oxygen → hydrogen peroxide + trans-dodec-2-enoyl-CoA  (peroxisome)
   Genes: POX1

13. fatty-acid--CoA ligase (dodecanoate) (reversible), EC 6.2.1.3
   AMP + diphosphate + lauroyl-CoA → ATP + coenzyme A + laurate  (peroxisome)
   Genes: FAA2

14. fatty-acid--CoA ligase (dodecanoate), EC 6.2.1.3
   ATP + coenzyme A + laurate → AMP + diphosphate + lauroyl-CoA  (peroxisome)
   Genes: FAA2

15. acetyl-CoA C-acyltransferase (octanoyl-CoA), EC 2.3.1.16
   3-oxodecanoyl-CoA + coenzyme A → acetyl-CoA + octanoyl-CoA  (peroxisome)
   Genes: POT1

16. acyl-CoA oxidase (octanoyl-CoA), EC 1.3.3.6
   octanoyl-CoA + oxygen → hydrogen peroxide + trans-oct-2-enoyl-CoA  (peroxisome)
   Genes: POX1

17. fatty-acid--CoA ligase (octanoate) (reversible), EC 6.2.1.3
   AMP + diphosphate + octanoyl-CoA → ATP + coenzyme A + octanoate  (peroxisome)
   Genes: FAA2

18. fatty-acid--CoA ligase (octanoate), EC 6.2.1.3
   ATP + coenzyme A + octanoate → AMP + diphosphate + octanoyl-CoA  (peroxisome)
   Genes: FAA2

19. acetyl-CoA C-acyltransferase (decanoyl-CoA), EC 2.3.1.16
   3-oxolauroyl-CoA + coenzyme A → acetyl-CoA + decanoyl-CoA  (peroxisome)
   Genes: POT1

20. acyl-CoA oxidase (decanoyl-CoA), EC 1.3.3.6
   decanoyl-CoA + oxygen → hydrogen peroxide + trans-dec-2-enoyl-CoA  (peroxisome)
   Genes: POX1

21. fatty-acid--CoA ligase (decanoate) (reversible), EC 6.2.1.3
   AMP + decanoyl-CoA + diphosphate → ATP + coenzyme A + decanoate  (peroxisome)
   Genes: FAA2

22. fatty-acid--CoA ligase (decanoate), EC 6.2.1.3
   ATP + coenzyme A + decanoate → AMP + decanoyl-CoA + diphosphate  (peroxisome)
   Genes: FAA2

23. acyl-CoA oxidase (hexacosanoyl-CoA), EC 1.3.3.6
   hexacosanoyl-CoA + oxygen → hydrogen peroxide + trans-hexacos-2-enoyl-CoA  (peroxisome)
   Genes: POX1

24. enoyl-ACP reductase (butanoyl-ACP), EC 1.3.1.104
   H+ + NADPH + trans-but-2-enoyl-ACP → NADP(+) + butanoyl-ACP  (mitochondrion)
   Genes: ETR1

25. B-ketoacyl-ACP synthase (3-oxo-hexanoyl-ACP), EC 2.3.1.41
   carboxyacetyl-ACP + H+ + butanoyl-ACP → carbon dioxide + ACP1 + 3-oxo-hexanoyl-ACP  (mitochondrion)
   Genes: CEM1 and ACP1

26. malonyl-CoA-ACP transacylase, EC 2.3.1.39
   malonyl-CoA + ACP1 → carboxyacetyl-ACP + coenzyme A  (mitochondrion)
   Genes: ACP1 and MCT1

27. B-ketoacyl-ACP synthase (acetoacetyl-ACP), EC 2.3.1.41
   acetyl-ACP + carboxyacetyl-ACP + H+ → carbon dioxide + ACP1 + acetoacetyl-ACP  (mitochondrion)
   Genes: CEM1 and ACP1

28. 3-oxoacyl-ACP reductase (3-hydroxybutanoyl-ACP), EC 1.1.1.100
   H+ + NADPH + acetoacetyl-ACP → NADP(+) + 3-hydroxybutanoyl-ACP  (mitochondrion)
   Genes: OAR1

29. B-ketoacyl-ACP synthase (3-oxo-octanoyl-ACP), EC 2.3.1.41
   carboxyacetyl-ACP + H+ + hexanoyl-ACP → carbon dioxide + ACP1 + 3-oxo-octanoyl-ACP  (mitochondrion)
   Genes: CEM1 and ACP1

30. 3-oxoacyl-ACP reductase (3-hydroxyoctanoyl-ACP), EC 1.1.1.100
   H+ + NADPH + 3-oxo-octanoyl-ACP → NADP(+) + 3-hydroxyoctanoyl-ACP  (mitochondrion)
   Genes: OAR1

31. malonyl-CoA-ACP transacylase (reversible), EC 2.3.1.39
   carboxyacetyl-ACP + coenzyme A → malonyl-CoA + ACP1  (mitochondrion)
   Genes: ACP1 and MCT1

32. 3-oxoacyl-ACP reductase (3-hydroxyhexanoyl-ACP), EC 1.1.1.100
   H+ + NADPH + 3-oxo-hexanoyl-ACP → NADP(+) + 3-hydroxyhexanoyl-ACP  (mitochondrion)
   Genes: OAR1

33. enoyl-ACP reductase (hexanoyl-ACP), EC 1.3.1.104
   H+ + NADPH + trans-hex-2-enoyl-ACP → NADP(+) + hexanoyl-ACP  (mitochondrion)
   Genes: ETR1

34. enoyl-ACP reductase (octanoyl-ACP), EC 1.3.1.104
   H+ + NADPH + trans-oct-2-enoyl-ACP → NADP(+) + octanoyl-ACP  (mitochondrion)
   Genes: ETR1

35. trans-2-enoyl-CoA reductase (n-C14:0CoA), EC 1.3.1.93
   H+ + NADPH + trans-tetradec-2-enoyl-CoA → myristoyl-CoA + NADP(+)  (endoplasmic reticulum membrane)
   Genes: TSC13

36. fatty-acid--CoA ligase (tetradecanoate), ER membrane (reversible), EC 6.2.1.3
   myristoyl-CoA + AMP + diphosphate → coenzyme A + ATP + myristate  (endoplasmic reticulum membrane)
   Genes: FAA4 or FAA1

37. fatty-acid--CoA ligase (tetradecanoate), ER membrane, EC 6.2.1.3
   coenzyme A + ATP + myristate → myristoyl-CoA + AMP + diphosphate  (endoplasmic reticulum membrane)
   Genes: FAA4 or FAA1

38. elongase I (3-oxopalmitoyl-CoA) (No1)
   malonyl-CoA [endoplasmic reticulum membrane] + H+ [endoplasmic reticulum membrane] + myristoyl-CoA [endoplasmic reticulum membrane] + 2.0129e-05 prot_A0A0L8RG70 [cytoplasm] → carbon dioxide [endoplasmic reticulum membrane] + coenzyme A [endoplasmic reticulum membrane] + 3-oxopalmitoyl-CoA [endoplasmic reticulum membrane]
   Genes: ELO1

39. trans-2-enoyl-CoA reductase (n-C16:0CoA), EC 1.3.1.93
   H+ + NADPH + trans-hexadec-2-enoyl-CoA → palmitoyl-CoA + NADP(+)  (endoplasmic reticulum membrane)
   Genes: TSC13

40. fatty-acid--CoA ligase (hexadecanoate), ER membrane (reversible), EC 6.2.1.3
   palmitoyl-CoA + AMP + diphosphate → coenzyme A + ATP + palmitate  (endoplasmic reticulum membrane)
   Genes: FAA4 or FAA1

41. fatty-acid--CoA ligase (hexadecanoate), ER membrane, EC 6.2.1.3
   coenzyme A + ATP + palmitate → palmitoyl-CoA + AMP + diphosphate  (endoplasmic reticulum membrane)
   Genes: FAA4 or FAA1

42. elongase II (3-oxooctadecanoyl-CoA) (No1)
   malonyl-CoA [endoplasmic reticulum membrane] + H+ [endoplasmic reticulum membrane] + palmitoyl-CoA [endoplasmic reticulum membrane] + 3.8052e-05 prot_A0A0L8RNH6 [cytoplasm] → carbon dioxide [endoplasmic reticulum membrane] + coenzyme A [endoplasmic reticulum membrane] + 3-oxooctadecanoyl-CoA [endoplasmic reticulum membrane]
   Genes: ELO2

43. palmitoyl-CoA desaturase (n-C16:0CoA -> n-C16:1CoA), ER membrane (No1)
   H+ [endoplasmic reticulum membrane] + palmitoyl-CoA [endoplasmic reticulum membrane] + oxygen [endoplasmic reticulum membrane] + NADH [endoplasmic reticulum membrane] + 0.00055556 prot_A0A0L8RJ21 [cytoplasm] → 2 H2O [endoplasmic reticulum membrane] + palmitoleoyl-CoA(4-) [endoplasmic reticulum membrane] + NAD [endoplasmic reticulum membrane]
   Genes: OLE1

44. fatty-acid--CoA ligase (hexadecenoate), ER membrane (reversible), EC 6.2.1.3
   palmitoleoyl-CoA(4-) + AMP + diphosphate → coenzyme A + ATP + palmitoleate  (endoplasmic reticulum membrane)
   Genes: FAA4 or FAA1

45. fatty-acid--CoA ligase (hexadecenoate), ER membrane, EC 6.2.1.3
   coenzyme A + ATP + palmitoleate → palmitoleoyl-CoA(4-) + AMP + diphosphate  (endoplasmic reticulum membrane)
   Genes: FAA4 or FAA1

46. trans-2-enoyl-CoA reductase (n-C18:0CoA), EC 1.3.1.93
   H+ + NADPH + trans-octadec-2-enoyl-CoA → stearoyl-CoA + NADP(+)  (endoplasmic reticulum membrane)
   Genes: TSC13

47. fatty-acid--CoA ligase (octadecanoate), ER membrane (reversible), EC 6.2.1.3
   stearoyl-CoA + AMP + diphosphate → coenzyme A + ATP + stearate  (endoplasmic reticulum membrane)
   Genes: FAA4 or FAA1

48. fatty-acid--CoA ligase (octadecanoate), ER membrane, EC 6.2.1.3
   coenzyme A + ATP + stearate → stearoyl-CoA + AMP + diphosphate  (endoplasmic reticulum membrane)
   Genes: FAA4 or FAA1

49. elongase II or III (3-oxoicosanoyl-CoA) (arm)
   malonyl-CoA + H+ + stearoyl-CoA → pmet_r_2157  (endoplasmic reticulum membrane)
   Genes: ELO2 or ELO3

50. elongase II or III (3-oxoicosanoyl-CoA) (No1)
   3.8052e-05 prot_A0A0L8RNH6 [cytoplasm] + pmet_r_2157 [endoplasmic reticulum membrane] → carbon dioxide [endoplasmic reticulum membrane] + coenzyme A [endoplasmic reticulum membrane] + 3-oxoicosanoyl-CoA [endoplasmic reticulum membrane]
   Genes: ELO2

51. elongase II or III (3-oxoicosanoyl-CoA) (No2)
   pmet_r_2157 [endoplasmic reticulum membrane] + 3.8052e-05 prot_A0A0L8RF21 [cytoplasm] → carbon dioxide [endoplasmic reticulum membrane] + coenzyme A [endoplasmic reticulum membrane] + 3-oxoicosanoyl-CoA [endoplasmic reticulum membrane]
   Genes: ELO3

52. stearoyl-CoA desaturase (n-C18:0CoA -> n-C18:1CoA), ER membrane (No1)
   H+ [endoplasmic reticulum membrane] + stearoyl-CoA [endoplasmic reticulum membrane] + oxygen [endoplasmic reticulum membrane] + NADH [endoplasmic reticulum membrane] + 0.00079365 prot_A0A0L8RJ21 [cytoplasm] → 2 H2O [endoplasmic reticulum membrane] + NAD [endoplasmic reticulum membrane] + oleoyl-CoA [endoplasmic reticulum membrane]
   Genes: OLE1

53. fatty-acid--CoA ligase (octadecenoate), ER membrane (reversible), EC 6.2.1.3
   oleoyl-CoA + AMP + diphosphate → coenzyme A + ATP + oleate  (endoplasmic reticulum membrane)
   Genes: FAA4 or FAA1

54. fatty-acid--CoA ligase (octadecenoate), ER membrane, EC 6.2.1.3
   coenzyme A + ATP + oleate → oleoyl-CoA + AMP + diphosphate  (endoplasmic reticulum membrane)
   Genes: FAA4 or FAA1

55. trans-2-enoyl-CoA reductase (n-C20:0CoA), EC 1.3.1.93
   H+ + NADPH + trans-icos-2-enoyl-CoA → icosanoyl-CoA + NADP(+)  (endoplasmic reticulum membrane)
   Genes: TSC13

56. elongase II or III (3-oxodocosanoyl-CoA) (arm)
   malonyl-CoA + H+ + icosanoyl-CoA → pmet_r_2158  (endoplasmic reticulum membrane)
   Genes: ELO2 or ELO3

57. elongase II or III (3-oxodocosanoyl-CoA) (No1)
   3.8052e-05 prot_A0A0L8RNH6 [cytoplasm] + pmet_r_2158 [endoplasmic reticulum membrane] → carbon dioxide [endoplasmic reticulum membrane] + coenzyme A [endoplasmic reticulum membrane] + 3-oxodocosanoyl-CoA [endoplasmic reticulum membrane]
   Genes: ELO2

58. elongase II or III (3-oxodocosanoyl-CoA) (No2)
   3.8052e-05 prot_A0A0L8RF21 [cytoplasm] + pmet_r_2158 [endoplasmic reticulum membrane] → carbon dioxide [endoplasmic reticulum membrane] + coenzyme A [endoplasmic reticulum membrane] + 3-oxodocosanoyl-CoA [endoplasmic reticulum membrane]
   Genes: ELO3

59. trans-2-enoyl-CoA reductase (n-C22:0CoA), EC 1.3.1.93
   H+ + NADPH + trans-docos-2-enoyl-CoA → docosanoyl-CoA + NADP(+)  (endoplasmic reticulum membrane)
   Genes: TSC13

60. elongase II or III (3-oxotetracosanoyl-CoA) (arm)
   malonyl-CoA + H+ + docosanoyl-CoA → pmet_r_2159  (endoplasmic reticulum membrane)
   Genes: ELO2 or ELO3

61. elongase II or III (3-oxotetracosanoyl-CoA) (No1)
   3.8052e-05 prot_A0A0L8RNH6 [cytoplasm] + pmet_r_2159 [endoplasmic reticulum membrane] → carbon dioxide [endoplasmic reticulum membrane] + coenzyme A [endoplasmic reticulum membrane] + 3-oxotetracosanoyl-CoA [endoplasmic reticulum membrane]
   Genes: ELO2

62. elongase II or III (3-oxotetracosanoyl-CoA) (No2)
   3.8052e-05 prot_A0A0L8RF21 [cytoplasm] + pmet_r_2159 [endoplasmic reticulum membrane] → carbon dioxide [endoplasmic reticulum membrane] + coenzyme A [endoplasmic reticulum membrane] + 3-oxotetracosanoyl-CoA [endoplasmic reticulum membrane]
   Genes: ELO3

63. trans-2-enoyl-CoA reductase (n-C24:0CoA), EC 1.3.1.93
   H+ + NADPH + trans-tetracos-2-enoyl-CoA → tetracosanoyl-CoA + NADP(+)  (endoplasmic reticulum membrane)
   Genes: TSC13

64. elongase III (3-oxohexacosanoyl-CoA) (No1)
   malonyl-CoA [endoplasmic reticulum membrane] + H+ [endoplasmic reticulum membrane] + tetracosanoyl-CoA [endoplasmic reticulum membrane] + 3.8052e-05 prot_A0A0L8RF21 [cytoplasm] → carbon dioxide [endoplasmic reticulum membrane] + coenzyme A [endoplasmic reticulum membrane] + 3-oxohexacosanoyl-CoA [endoplasmic reticulum membrane]
   Genes: ELO3

65. trans-2-enoyl-CoA reductase (n-C26:0CoA), EC 1.3.1.93
   H+ + NADPH + trans-hexacos-2-enoyl-CoA → NADP(+) + hexacosanoyl-CoA  (endoplasmic reticulum membrane)
   Genes: TSC13

66. acetyl-CoA C-acyltransferase (acetyl-CoA), EC 2.3.1.16
   coenzyme A + acetoacetyl-CoA → 2 acetyl-CoA  (peroxisome)
   Genes: POT1

67. acetyl-CoA C-acyltransferase (butanoyl-CoA), EC 2.3.1.16
   coenzyme A + 3-oxohexanoyl-CoA → acetyl-CoA + butanoyl-CoA  (peroxisome)
   Genes: POT1

68. acyl-CoA oxidase (butanoyl-CoA), EC 1.3.3.6
   oxygen + butanoyl-CoA → hydrogen peroxide + but-2-enoyl-CoA  (peroxisome)
   Genes: POX1

69. acetyl-CoA C-acyltransferase (hexanoyl-CoA), EC 2.3.1.16
   coenzyme A + 3-oxooctanoyl-CoA → acetyl-CoA + hexanoyl-CoA  (peroxisome)
   Genes: POT1

70. acyl-CoA oxidase (hexanoyl-CoA), EC 1.3.3.6
   oxygen + hexanoyl-CoA → hydrogen peroxide + trans-hex-2-enoyl-CoA  (peroxisome)
   Genes: POX1

71. acetyl-CoA C-acyltransferase (stearoyl-CoA), EC 2.3.1.16
   coenzyme A + 3-oxoicosanoyl-CoA → acetyl-CoA + stearoyl-CoA  (peroxisome)
   Genes: POT1

72. acyl-CoA oxidase (octadecanoyl-CoA), EC 1.3.3.6
   oxygen + stearoyl-CoA → hydrogen peroxide + trans-octadec-2-enoyl-CoA  (peroxisome)
   Genes: POX1

73. fatty-acid--CoA ligase (octadecanoate), peroxisome (reversible), EC 6.2.1.3
   AMP + diphosphate + stearoyl-CoA → ATP + coenzyme A + stearate  (peroxisome)
   Genes: FAA2

74. fatty-acid--CoA ligase (octadecanoate), peroxisome, EC 6.2.1.3
   ATP + coenzyme A + stearate → AMP + diphosphate + stearoyl-CoA  (peroxisome)
   Genes: FAA2

75. acetyl-CoA C-acyltransferase (icosanoyl-CoA), EC 2.3.1.16
   coenzyme A + 3-oxodocosanoyl-CoA → acetyl-CoA + icosanoyl-CoA  (peroxisome)
   Genes: POT1

76. acyl-CoA oxidase (icosanoyl-CoA), EC 1.3.3.6
   oxygen + icosanoyl-CoA → hydrogen peroxide + trans-icos-2-enoyl-CoA  (peroxisome)
   Genes: POX1

77. acetyl-CoA C-acyltransferase (docosanoyl-CoA), EC 2.3.1.16
   coenzyme A + 3-oxotetracosanoyl-CoA → acetyl-CoA + docosanoyl-CoA  (peroxisome)
   Genes: POT1

78. acyl-CoA oxidase (docosanoyl-CoA), EC 1.3.3.6
   oxygen + docosanoyl-CoA → hydrogen peroxide + trans-docos-2-enoyl-CoA  (peroxisome)
   Genes: POX1

79. acetyl-CoA C-acyltransferase (cis-tetradec-7-enoyl-CoA), EC 2.3.1.16
   coenzyme A + 3-oxo-cis-hexadec-9-enoyl-CoA → acetyl-CoA + cis-tetradec-7-enoyl-CoA  (peroxisome)
   Genes: POT1

80. acyl-CoA oxidase (cis-tetradec-7-enoyl-CoA), EC 1.3.3.6
   oxygen + cis-tetradec-7-enoyl-CoA → hydrogen peroxide + trans-2,cis-7-tetradecadienoyl-CoA  (peroxisome)
   Genes: POX1

81. acetyl-CoA C-acyltransferase (cis-dodec-5-enoyl-CoA), EC 2.3.1.16
   coenzyme A + 3-oxo-cis-tetradec-7-enoyl-CoA → acetyl-CoA + cis-dodec-5-enoyl-CoA  (peroxisome)
   Genes: POT1

82. acyl-CoA oxidase (cis-dodec-5-enoyl-CoA), EC 1.3.3.6
   oxygen + cis-dodec-5-enoyl-CoA → hydrogen peroxide + trans-2,cis-5-dodecadienoyl-CoA  (peroxisome)
   Genes: POX1

83. acetyl-CoA C-acyltransferase (cis-dec-3-enoyl-CoA), EC 2.3.1.16
   coenzyme A + 3-oxo-cis-dodec-5-enoyl-CoA → acetyl-CoA + cis-dec-3-enoyl-CoA  (peroxisome)
   Genes: POT1

84. acetyl-CoA C-acyltransferase (cis-hexadec-7-enoyl-CoA), EC 2.3.1.16
   coenzyme A + 3-oxo-cis-octadec-9-enoyl-CoA → acetyl-CoA + cis-hexadec-7-enoyl-CoA  (peroxisome)
   Genes: POT1

85. acyl-CoA oxidase (cis-hexadec-7-enoyl-CoA), EC 1.3.3.6
   oxygen + cis-hexadec-7-enoyl-CoA → hydrogen peroxide + trans-2,cis-7-hexadecadienoyl-CoA  (peroxisome)
   Genes: POX1

86. acetyl-CoA C-acyltransferase (cis-tetradec-5-enoyl-CoA), EC 2.3.1.16
   coenzyme A + 3-oxo-cis-hexadec-7-enoyl-CoA → acetyl-CoA + cis-tetradec-5-enoyl-CoA  (peroxisome)
   Genes: POT1

87. acyl-CoA oxidase (cis-tetradec-5-enoyl-CoA), EC 1.3.3.6
   oxygen + cis-tetradec-5-enoyl-CoA → hydrogen peroxide + trans-2,cis-5-tetradecadienoyl-CoA  (peroxisome)
   Genes: POX1

88. acetyl-CoA C-acyltransferase (cis-dodec-3-enoyl-CoA), EC 2.3.1.16
   coenzyme A + 3-oxo-cis-tetradec-5-enoyl-CoA → acetyl-CoA + cis-dodec-3-enoyl-CoA  (peroxisome)
   Genes: POT1

89. acetyl-CoA C-acetyltransferase, EC 2.3.1.9
   2 acetyl-CoA → acetoacetyl-CoA + coenzyme A  (cytoplasm)
   Genes: ERG10

90. acetyl-CoA C-acetyltransferase (reversible), EC 2.3.1.9
   acetoacetyl-CoA + coenzyme A → 2 acetyl-CoA  (cytoplasm)
   Genes: ERG10

91. acetyl-CoA carboxylase, reaction, EC 6.3.4.14
   acetyl-CoA + ATP + bicarbonate → ADP + H+ + malonyl-CoA + phosphate  (cytoplasm)
   Genes: BPL1 and ACC1

92. fatty-acyl-CoA synthase (n-C16:0CoA) (No1)
   acetyl-CoA + 21 H+ + 7 malonyl-CoA + 14 NADPH + 2.3148e-06 prot_A0A0L8RA47 + 2.3148e-06 prot_A0A0L8RFE4 → 7 carbon dioxide + 7 coenzyme A + 7 H2O + 14 NADP(+) + palmitoyl-CoA  (cytoplasm)
   Genes: FAS1 and FAS2

93. fatty-acyl-CoA synthase (n-C18:0CoA) (No1)
   acetyl-CoA + 24 H+ + 8 malonyl-CoA + 16 NADPH + 2.3148e-06 prot_A0A0L8RA47 + 2.3148e-06 prot_A0A0L8RFE4 → 8 carbon dioxide + 8 coenzyme A + 8 H2O + 16 NADP(+) + stearoyl-CoA  (cytoplasm)
   Genes: FAS1 and FAS2

94. acetyl-CoA C-acetyltransferase, EC 2.3.1.9
   2 acetyl-CoA → acetoacetyl-CoA + coenzyme A  (mitochondrion)
   Genes: ERG10

95. acetyl-CoA C-acetyltransferase (reversible), EC 2.3.1.9
   acetoacetyl-CoA + coenzyme A → 2 acetyl-CoA  (mitochondrion)
   Genes: ERG10

96. acetyl-Coa carboxylase, EC 6.3.4.14, 6.4.1.2
   acetyl-CoA + ATP + bicarbonate → ADP + H+ + malonyl-CoA + phosphate  (mitochondrion)
   Genes: HFA1

97. fatty-acid--CoA ligase (dodecanoate), ER membrane, EC 6.2.1.3
   coenzyme A + ATP + laurate → lauroyl-CoA + AMP + diphosphate  (endoplasmic reticulum membrane)
   Genes: FAA1

98. fatty-acid--CoA ligase (dodecanoate), ER membrane (reversible), EC 6.2.1.3
   lauroyl-CoA + AMP + diphosphate → coenzyme A + ATP + laurate  (endoplasmic reticulum membrane)
   Genes: FAA1

99. elongase I (3-oxotetradecanoyl-CoA) (No1)
   lauroyl-CoA [endoplasmic reticulum membrane] + malonyl-CoA [endoplasmic reticulum membrane] + H+ [endoplasmic reticulum membrane] + 3.8052e-05 prot_A0A0L8RG70 [cytoplasm] → carbon dioxide [endoplasmic reticulum membrane] + coenzyme A [endoplasmic reticulum membrane] + 3-oxotetradecanoyl-CoA [endoplasmic reticulum membrane]
   Genes: ELO1

100. fatty-acid--CoA ligase (dodecanoate), lipid particle, EC 6.2.1.3
   coenzyme A + ATP + laurate → diphosphate + AMP + lauroyl-CoA  (lipid particle)
   Genes: FAA1

101. fatty-acid--CoA ligase (dodecanoate), lipid particle (reversible), EC 6.2.1.3
   diphosphate + AMP + lauroyl-CoA → coenzyme A + ATP + laurate  (lipid particle)
   Genes: FAA1

102. fatty-acid--CoA ligase (tetradecanoate), lipid particle, EC 6.2.1.3
   coenzyme A + ATP + myristate → diphosphate + AMP + myristoyl-CoA  (lipid particle)
   Genes: FAA4 or FAA1

103. fatty-acid--CoA ligase (tetradecanoate), lipid particle (reversible), EC 6.2.1.3
   diphosphate + AMP + myristoyl-CoA → coenzyme A + ATP + myristate  (lipid particle)
   Genes: FAA4 or FAA1

104. fatty-acid--CoA ligase (hexadecanoate), lipid particle, EC 6.2.1.3
   coenzyme A + ATP + palmitate → diphosphate + AMP + palmitoyl-CoA  (lipid particle)
   Genes: FAA4 or FAA1

105. fatty-acid--CoA ligase (hexadecanoate), lipid particle (reversible), EC 6.2.1.3
   diphosphate + AMP + palmitoyl-CoA → coenzyme A + ATP + palmitate  (lipid particle)
   Genes: FAA4 or FAA1

106. fatty-acid--CoA ligase (hexadecenoate), lipid particle, EC 6.2.1.3
   coenzyme A + ATP + palmitoleate → diphosphate + AMP + palmitoleoyl-CoA(4-)  (lipid particle)
   Genes: FAA4 or FAA1

107. fatty-acid--CoA ligase (hexadecenoate), lipid particle (reversible), EC 6.2.1.3
   diphosphate + AMP + palmitoleoyl-CoA(4-) → coenzyme A + ATP + palmitoleate  (lipid particle)
   Genes: FAA4 or FAA1

108. fatty-acid--CoA ligase (octadecanoate), lipid particle, EC 6.2.1.3
   coenzyme A + ATP + stearate → diphosphate + AMP + stearoyl-CoA  (lipid particle)
   Genes: FAA4 or FAA1

109. fatty-acid--CoA ligase (octadecanoate), lipid particle (reversible), EC 6.2.1.3
   diphosphate + AMP + stearoyl-CoA → coenzyme A + ATP + stearate  (lipid particle)
   Genes: FAA4 or FAA1

110. fatty-acid--CoA ligase (octadecenoate), lipid particle, EC 6.2.1.3
   coenzyme A + ATP + oleate → diphosphate + AMP + oleoyl-CoA  (lipid particle)
   Genes: FAA4 or FAA1

111. fatty-acid--CoA ligase (octadecenoate), lipid particle (reversible), EC 6.2.1.3
   diphosphate + AMP + oleoyl-CoA → coenzyme A + ATP + oleate  (lipid particle)
   Genes: FAA4 or FAA1

112. fatty-acid--CoA ligase (hexadecenoate), peroxisome, EC 6.2.1.3
   ATP + coenzyme A + palmitoleate → AMP + diphosphate + palmitoleoyl-CoA(4-)  (peroxisome)
   Genes: FAA2

113. acyl-CoA oxidase (palmitoleoyl-CoA), EC 1.3.3.6
   oxygen + palmitoleoyl-CoA(4-) → hydrogen peroxide + trans-2,cis-9-hexadecadienoyl-CoA  (peroxisome)
   Genes: POX1

114. fatty-acid--CoA ligase (hexadecenoate), peroxisome (reversible), EC 6.2.1.3
   AMP + diphosphate + palmitoleoyl-CoA(4-) → ATP + coenzyme A + palmitoleate  (peroxisome)
   Genes: FAA2

115. fatty-acid--CoA ligase (octadecenoate), peroxisome, EC 6.2.1.3
   ATP + coenzyme A + oleate → AMP + diphosphate + oleoyl-CoA  (peroxisome)
   Genes: FAA2

116. acyl-CoA oxidase (oleoyl-CoA), EC 1.3.3.6
   oleoyl-CoA + oxygen → hydrogen peroxide + trans-2,cis-9-octadecadienoyl-CoA  (peroxisome)
   Genes: POX1

117. fatty-acid--CoA ligase (octadecenoate), peroxisome (reversible), EC 6.2.1.3
   AMP + diphosphate + oleoyl-CoA → ATP + coenzyme A + oleate  (peroxisome)
   Genes: FAA2

118. fatty-acid--CoA ligase (arachidate), cell envelope, EC 6.2.1.3
   ATP + coenzyme A + arachidate → AMP + diphosphate + icosanoyl-CoA  (cell envelope)
   Genes: FAA3

119. fatty-acid--CoA ligase (arachidate), cell envelope (reversible), EC 6.2.1.3
   AMP + diphosphate + icosanoyl-CoA → ATP + coenzyme A + arachidate  (cell envelope)
   Genes: FAA3

120. fatty-acid--CoA ligase (behenate), cell envelope, EC 6.2.1.3
   ATP + coenzyme A + behenate → AMP + diphosphate + docosanoyl-CoA  (cell envelope)
   Genes: FAA3

121. fatty-acid--CoA ligase (behenate), cell envelope (reversible), EC 6.2.1.3
   AMP + diphosphate + docosanoyl-CoA → ATP + coenzyme A + behenate  (cell envelope)
   Genes: FAA3

122. fatty-acid--CoA ligase (lignoceric acid), cell envelope, EC 6.2.1.3
   ATP + coenzyme A + lignoceric acid → AMP + diphosphate + tetracosanoyl-CoA  (cell envelope)
   Genes: FAA3

123. fatty-acid--CoA ligase (lignoceric acid), cell envelope (reversible), EC 6.2.1.3
   AMP + diphosphate + tetracosanoyl-CoA → ATP + coenzyme A + lignoceric acid  (cell envelope)
   Genes: FAA3

124. fatty-acid--CoA ligase (cerotic acid), cell envelope, EC 6.2.1.3
   ATP + coenzyme A + cerotic acid → AMP + diphosphate + hexacosanoyl-CoA  (cell envelope)
   Genes: FAA3

125. fatty-acid--CoA ligase (cerotic acid), cell envelope (reversible), EC 6.2.1.3
   AMP + diphosphate + hexacosanoyl-CoA → ATP + coenzyme A + cerotic acid  (cell envelope)
   Genes: FAA3